A KEGG organism pathway
Organism: Alicyclobacillus dauci (Prokaryotes > Bacteria > Bacilli > Alicyclobacillus)
The steps and any description are KEGG's general ones. This genome's genes are matched to them by orthology.

Reaction sequence 1:
Step 1: Carbamoyl phosphate + L-Ornithine => L-Citrulline. Carbamoyl phosphate + L-Ornithine <=> Orthophosphate + L-Citrulline (R01398, EC 2.1.3.3). Catalysed by ornithine carbamoyltransferase: argF (NZD86_14860).
Step 2: L-Citrulline + L-Aspartate => N-(L-Arginino)succinate. ATP + L-Citrulline + L-Aspartate <=> AMP + Diphosphate + N-(L-Arginino)succinate (R01954, EC 6.3.4.5). Catalysed by argininosuccinate synthase: NZD86_14855.
Step 3: N-(L-Arginino)succinate => L-Arginine + Fumarate. N-(L-Arginino)succinate <=> Fumarate + L-Arginine (R01086, EC 4.3.2.1). Catalysed by argininosuccinate lyase: argH (NZD86_14850).

Reaction sequence 2 (genes listed for only part of it):
Step 1: L-Glutamate => N-Acetyl-L-glutamate. Acetyl-CoA + L-Glutamate <=> CoA + N-Acetyl-L-glutamate (R00259, EC 2.3.1.1). Catalysed by amino-acid N-acetyltransferase: NZD86_14870; glutamate N-acetyltransferase / amino-acid N-acetyltransferase: argJ (NZD86_01250).
Step 2: N-Acetyl-L-glutamate => N-Acetyl-L-glutamate 5-phosphate. Reaction R02649. No gene is listed for this step.
Step 3: N-Acetyl-L-glutamate 5-phosphate => N-Acetyl-L-glutamate 5-semialdehyde. N-Acetyl-L-glutamate 5-semialdehyde + Orthophosphate + NADP+ <=> N-Acetyl-L-glutamate 5-phosphate + NADPH + H+ (R03443, EC 1.2.1.38). Catalysed by N-acetyl-gamma-glutamyl-phosphate reductase: argC (NZD86_14885).
Step 4: N-Acetyl-L-glutamate 5-semialdehyde => N-Acetylornithine. N-Acetylornithine + 2-Oxoglutarate <=> N-Acetyl-L-glutamate 5-semialdehyde + L-Glutamate (R02283, EC 2.6.1.11). Catalysed by acetylornithine/N-succinyldiaminopimelate aminotransferase: NZD86_14875.
Step 5: N-Acetylornithine + Carbamoyl phosphate => N-Acetyl-L-citrulline. Reaction R07245. No gene is listed for this step.
Step 6: N-Acetyl-L-citrulline => L-Citrulline. Reaction R09107. No gene is listed for this step.
Step 7: L-Citrulline + L-Aspartate => N-(L-Arginino)succinate. Reaction R01954 (NZD86_14855), as in step 2 of reaction sequence 1.
Step 8: N-(L-Arginino)succinate => L-Arginine + Fumarate. Reaction R01086 (argH), as in step 3 of reaction sequence 1.

Reaction sequence 3 (genes listed for only part of it):
Step 1: Ammonia => L-Glutamine. ATP + L-Glutamate + Ammonia <=> ADP + Orthophosphate + L-Glutamine (R00253, EC 6.3.1.2). Catalysed by glutamine synthetase: glnA (NZD86_03895), glnA (NZD86_13430).
Step 2: L-Glutamine => Carbamoyl phosphate. 2 ATP + L-Glutamine + HCO3- + H2O <=> 2 ADP + Orthophosphate + L-Glutamate + Carbamoyl phosphate (R00575, EC 6.3.5.5). Catalysed by carbamoyl-phosphate synthase large subunit: carB (NZD86_14560); carbamoyl-phosphate synthase small subunit: carA (NZD86_14565).
Step 3: Carbamoyl phosphate => L-Citrulline. Reaction R01398 (argF), as in step 1 of reaction sequence 1.
Step 4: L-Citrulline => N-(L-Arginino)succinate. Reaction R01954 (NZD86_14855), as in step 2 of reaction sequence 1.
Step 5: N-(L-Arginino)succinate => L-Arginine. Reaction R01086 (argH), as in step 3 of reaction sequence 1.
Step 6: L-Arginine => CO2 + Ammonia. Reaction R13308. No gene is listed for this step.

Further reactions:
  N-Acetylornithine <=> L-Ornithine. N-Acetylornithine + L-Glutamate <=> L-Ornithine + N-Acetyl-L-glutamate (R02282, EC 2.3.1.35). Catalysed by glutamate N-acetyltransferase / amino-acid N-acetyltransferase: argJ.
  L-Arginine => L-Ornithine + Urea. L-Arginine + H2O <=> L-Ornithine + Urea (R00551, EC 3.5.3.1). Catalysed by arginase: rocF (NZD86_02490).
  L-Glutamate <=> Ammonia. L-Glutamate + NAD+ + H2O <=> 2-Oxoglutarate + Ammonia + NADH + H+ (R00243, EC 1.4.1.2). Catalysed by glutamate dehydrogenase: NZD86_12190, NZD86_14545.
  L-Glutamine => Ammonia. L-Glutamine + H2O <=> L-Glutamate + Ammonia (R00256, EC 3.5.1.2, 6.3.5.5). Catalysed by carbamoyl-phosphate synthase large subunit: carB; carbamoyl-phosphate synthase small subunit: carA; phosphoribosylformylglycinamidine synthase subunit PurQ / glutaminase: purQ (NZD86_21140).
  2-Oxoglutarate => L-Glutamate. L-Aspartate + 2-Oxoglutarate <=> Oxaloacetate + L-Glutamate (R00355, EC 2.6.1.1). Catalysed by aspartate aminotransferase: NZD86_22515.

Compounds on the reference map, across all species:
CO2; Ammonia; L-Glutamate; 2-Oxoglutarate; L-Aspartate; L-Arginine; L-Glutamine; L-Ornithine; Urea; Fumarate; Carbamoyl phosphate; L-Citrulline; N-Acetylornithine; N-Acetyl-L-glutamate; Urea-1-carboxylate; N-Acetyl-L-glutamate 5-semialdehyde; N-(L-Arginino)succinate; N-Acetyl-L-glutamate 5-phosphate; N-Acetyl-L-citrulline; LysW-L-glutamate; LysW-L-glutamyl 5-phosphate; LysW-L-glutamate 5-semialdehyde; LysW-L-ornithine

The pathway described above: Arginine biosynthesis - Alicyclobacillus dauci
KEGG pathway adau00220
Class: Metabolism > Amino acid metabolism

Modules complete in this genome:
  Arginine biosynthesis, ornithine => arginine (M00844)

Related pathways:
  Citrate cycle (TCA cycle); Pyrimidine metabolism; Alanine, aspartate and glutamate metabolism; Arginine and proline metabolism; D-Amino acid metabolism; Nitrogen metabolism
